Chloroalkane and chloroalkene degradation - Gilliamella apis
KEGG pathway gaq00625
Organism: Gilliamella apis (Prokaryotes > Bacteria > other Gammaproteobacteria > Gilliamella)
Derived from the reference map by orthology, which does not show that the pathway is active here.
Class: Metabolism > Xenobiotics biodegradation and metabolism

## Reactions
- trans-3-Chloro-2-propene-1-ol => trans-3-Chloroallyl aldehyde. trans-3-Chloro-2-propene-1-ol + NAD+ <=> trans-3-Chloroallyl aldehyde + NADH + H+ (R05233, EC 1.1.1.1). Catalysed by acetaldehyde dehydrogenase / alcohol dehydrogenase: adhE (RAM11_03220); alcohol dehydrogenase, propanol-preferring: adhP (RAM11_03115).
- cis-3-Chloro-2-propene-1-ol => cis-3-Chloroallyl aldehyde. cis-3-Chloro-2-propene-1-ol + NAD+ <=> cis-3-Chloroallyl aldehyde + NADH + H+ (R05234, EC 1.1.1.1). Catalysed by acetaldehyde dehydrogenase / alcohol dehydrogenase: adhE; alcohol dehydrogenase, propanol-preferring: adhP.
